Pathway: Novobiocin biosynthesis - Ochrobactrum sp. MT180101
KEGG pathway ocr00401
Organism: Ochrobactrum sp. MT180101 (Prokaryotes > Bacteria > Alphaproteobacteria > Ochrobactrum)
Genes are placed on KEGG's reference pathway by orthology. The organism may not use every step.
Class: Metabolism > Biosynthesis of other secondary metabolites

[Reactions]
- L-Tyrosine <=> 3-(4-Hydroxyphenyl)pyruvate. L-Tyrosine + 2-Oxoglutarate <=> 3-(4-Hydroxyphenyl)pyruvate + L-Glutamate (R00734, EC 2.6.1.1, 2.6.1.9). Catalysed by aspartate aminotransferase: HGK82_08075, HGK82_22880; histidinol-phosphate aminotransferase: HGK82_02865, HGK82_11115, HGK82_20355.
- Prephenate => 3-(4-Hydroxyphenyl)pyruvate. Prephenate + NAD+ <=> 3-(4-Hydroxyphenyl)pyruvate + CO2 + NADH + H+ (R01728, EC 1.3.1.12). Catalysed by cyclohexadieny/prephenate dehydrogenase: HGK82_11120; prephenate dehydrogenase: HGK82_22495.

[Compounds on the reference map, across all species]
L-Tyrosine; L-Proline; Prephenate; 3-(4-Hydroxyphenyl)pyruvate; Coumermycin A1; Novobiocin; Clorobiocin; 3-Dimethylallyl-4-hydroxyphenylpyruvate; 3-Dimethylallyl-4-hydroxymandelic acid; 3-Dimethylallyl-4-hydroxybenzoate; 3-Dimethylallyl-4-hydroxybenzaldehyde; 3-Dimethylallyl-beta-hydroxy-L-tyrosyl-[pcp]; L-Tyrosyl-[pcp]; beta-Hydroxy-L-tyrosyl-[pcp]; beta-Keto-L-tyrosyl-[pcp]; 2-Hydroxy-beta-keto-L-tyrosyl-[pcp]; 3-Amino-4,7-dihydroxycoumarin; 3-Amino-4,7-dihydroxy-8-chlorocoumarin; L-Prolyl-[pcp]; Chlorobiocic acid; Novclobiocin 105; Novclobiocin 104; Novobiocic acid; Demethyldecarbamoylnovobiocin; Decarbamoylnovobiocin; 3-Methylpyrrole-2,4-dicarboxylic acid; Coumermic acid; Coumermycin D; dTDP-5-dimethyl-L-lyxose; Pyrrole-2-carbonyl-[pcp]; 8-Demethylnovobiocic acid; 5-[[(4,7-Dihydroxy-2-oxo-2H-1-benzopyran-3-yl)amino]carbonyl]-4-methyl-1H-pyrrole-3-carboxylate

[Related pathways]
- Arginine and proline metabolism; Phenylalanine, tyrosine and tryptophan biosynthesis; Polyketide sugar unit biosynthesis
